Butanoate metabolism in Corynebacterium appendicis CIP 107643 DSM 44531
Subsystem of EMBL GEMs Corynebacterium appendicis CIP 107643 DSM 44531, a genome-scale metabolic model of Corynebacterium appendicis CIP 107643 DSM 44531. It holds 3 reactions and 3 genes.
The model file names no subsystems; reactions are grouped by the subsystem or pathway that their identifiers have in BiGG, VMH, KEGG or MetaCyc, so a group may be only a fragment of its pathway.

reaction | equation | compartment | EC | gene rule | PMID
R R  butanediol dehydrogenase | NAD+ + R R 2 3 Butanediol <=> H+ + NADH + R Acetoin | cytosol | 1.1.1.4 | WP_076599928.1 | -
Acetoin dehydrogenase | NAD+ + R Acetoin => H+ + NADH + Diacetyl | cytosol | 1.1.1.303 | WP_084560724.1 | -
HCO3 equilibration reaction | CO2 + H2O <=> H+ + Bicarbonate | cytosol | 4.2.1.1 | WP_076598975.1 (can also be spontaneous) | -

Genes: WP_084560724.1, WP_076599928.1, WP_076598975.1